Organism: Cupidesulfovibrio liaohensis KPS, genome GCF_031326125.1 (Thermodesulfobacteriota); 4 of 8 orthologous groups of one pathway present.

- PdxB, 4-phosphoerythronate dehydrogenase (COG1052; EC 1.1.1.290): KPS_RS01545 (WP_309541749.1, 322 aa)
- dxs, Deoxyxylulose-5-phosphate synthase (COG1154; EC 2.2.1.7): KPS_RS00735 (WP_309541620.1, 646 aa)
- pdxJ, Pyridoxine 5'-phosphate synthase PdxJ (COG0854; EC 2.6.99.2): KPS_RS01895 (WP_309541810.1, 241 aa)
- pdxK, Pyridoxal/pyridoxine/pyridoxamine kinase (COG2240; EC 2.7.1.35): KPS_RS16210 (WP_309541179.1, 297 aa)
Not found in this genome: pdxA (COG1995), pdxH (COG0259), SNZ1 (COG0214), SNZ2 (COG0311)

Pathway or system: Pyridoxal phosphate biosynthesis.
